Organism: Marinomonas mediterranea MMB-1. Proteins placed by automatic annotation (unreviewed entries).

Sub-pathway: D-alanine from L-alanine
Step 1 of 1: alanine racemase (EC 5.1.1.1). Genes: Marme_0084 (F2JVD2), Marme_0749 (F2K2I7)
  L-alanine = D-alanine [RHEA:20249]

Pathway: D-alanine biosynthesis (amino-acid biosynthesis) in Marinomonas mediterranea MMB-1.
